Organism: Staphylococcus epidermidis ATCC 12228, genome GCF_000007645.1 (Bacilli); 2 of 4 orthologous groups of one pathway present.

- ProC, Pyrroline-5-carboxylate reductase (COG0345; EC 1.5.1.2): SE_RS05605 (WP_001831307.1, 271 aa)
- OCDMu, Ornithine cyclodeaminase (COG2423; EC 4.3.1.12): SE_RS01430 (WP_002438698.1, 316 aa)
Not found in this genome: ProB (COG0263), ProA (COG0014)

Pathway or system: Proline biosynthesis.
